Organism: Cellulomonas cellasea DSM 20118. Proteins placed by automatic annotation (unreviewed entries).

Sub-pathway: UDP from UMP (UMPK route)
Step 1 of 1: UMP kinase (EC 2.7.4.22). Genes: pyrH (Q760_12835, A0A0A0B6Q8)
  UMP + ATP = UDP + ADP [RHEA:24400]

Sub-pathway: CTP from UDP
Step 2 of 2: CTP synthase (glutamine hydrolyzing) (EC 6.3.4.2). Genes: Q760_09800 (A0A0A0B839)
  UTP + L-glutamine + ATP + H2O = CTP + L-glutamate + ADP + phosphate + 2 H(+) [RHEA:26426]

Pathway: CTP biosynthesis via de novo pathway (pyrimidine metabolism) in Cellulomonas cellasea DSM 20118.
